Cell cycle organisation > mitosis and meiosis > meiotic recombination > meiotic double strand break processing > ssDNA endonuclease (COM1/SAE2)
Tripterygium wilfordii, MapMan bin assignment (PLAZA 5.0)

Identifier: 13.3.5.3.3
Parent bin: Cell cycle organisation > mitosis and meiosis > meiotic recombination > meiotic double strand break processing

Genes assigned to this bin (2):
- TWI73G0538
- TWI09G0861
